# Nitrotoluene degradation - Rhodococcus globerulus
KEGG pathway rgo00633
Organism: Rhodococcus globerulus (Prokaryotes > Bacteria > Actinomycetota > Rhodococcus)
Projected from a reference pathway through KEGG orthologs, so not all of it need apply to this organism.
Class: Metabolism > Xenobiotics biodegradation and metabolism

## Reactions
  Trinitrotoluene => 4-Hydroxylamino-2,6-dinitrotoluene. Trinitrotoluene + 2 NADPH + 2 H+ <=> 4-Hydroxylamino-2,6-dinitrotoluene + 2 NADP+ + H2O (R08014, EC 1.-.-.-). Catalysed by N-ethylmaleimide reductase: KYT97_18565, KYT97_23650.
  2,4-Diamino-6-nitrotoluene <=> 2,4-Diamino-6-hydroxylaminotoluene (R08034, EC 1.12.99.6). Catalysed by hydrogenase large subunit: KYT97_00840; hydrogenase small subunit: KYT97_00835.
  Trinitrotoluene => 4-Hydroxylamino-2,6-dinitrotoluene. Trinitrotoluene + 2 NADH + 2 H+ <=> 4-Hydroxylamino-2,6-dinitrotoluene + 2 NAD+ + H2O (R08017, EC 1.-.-.-). Catalysed by N-ethylmaleimide reductase: KYT97_18565, KYT97_23650.
  Trinitrotoluene => 2-Hydroxylamino-4,6-dinitrotoluene. Trinitrotoluene + 2 NADH + 2 H+ <=> 2-Hydroxylamino-4,6-dinitrotoluene + 2 NAD+ + H2O (R08042, EC 1.-.-.-). Catalysed by N-ethylmaleimide reductase: KYT97_18565, KYT97_23650.
